Tetrahydrofolylpolyglutamate biosynthesis in Monilinia laxa

Class: Cofactor biosynthesis. Proteins placed by automatic annotation (unreviewed entries).

Member: tetrahydrofolate synthase (EC 6.3.2.17). Genes: EYC80_011093 (A0A5N6JRT7), EYC80_006149 (A0A5N6KG99), EYC80_006150 (A0A5N6KGK7)
  (6S)-5,6,7,8-tetrahydrofolyl-(gamma-L-Glu)(n) + L-glutamate + ATP = (6S)-5,6,7,8-tetrahydrofolyl-(gamma-L-Glu)(n+1) + ADP + phosphate + H(+) [RHEA:10580]
Member: dihydrofolate synthase (EC 6.3.2.12). Genes: EYC80_004539 (A0A5N6KH36)
  7,8-dihydropteroate + L-glutamate + ATP = 7,8-dihydrofolate + ADP + phosphate + H(+) [RHEA:23584]
